EMBL GEMs Halobacillus salinus Marseille P2480, a genome-scale metabolic model of Halobacillus salinus Marseille P2480: subsystems with one or two reactions
The model file names no subsystems; reactions are grouped by the subsystem or pathway that their identifiers have in BiGG, VMH, KEGG or MetaCyc, so a group may be only a fragment of its pathway.

1. 2 succinyl 6 hydroxy 2 4 cyclohexadiene 1 carboxylate synthase, EC 2.2.1.9, 2.5.1.64, 4.1.1.71
   2-Oxoglutarate + H+ + Isochorismate -> 2-Succinyl-6-hydroxy-2,4-cyclohexadiene-1-carboxylate + CO2 + Pyruvate  (cytosol)
   Genes: WP_079478384.1
Subsystem: Ubiquinone and other terpenoid-quinone biosynthesis

1. 3-oxoadipyl-CoA thiolase, EC 2.3.1.174
   CoA + 3-Oxoadipyl-CoA -> Acetyl-CoA + Succinyl-CoA  (cytosol)
   Genes: WP_079477707.1
Subsystem: Benzoate degradation

1. 4-Aminobutyraldehyde:NAD+ oxidoreductase, EC 1.2.1.3
   4-Aminobutanal + H2O + NADP+ -> 4-Aminobutanoate + 2 H+ + NADPH  (cytosol)
   Genes: WP_079477760.1
Subsystem: Urea cycle and metabolism of amino groups

1. [acyl-carrier-protein] phosphodiesterase, EC 3.1.4.14
   Acyl carrier protein + H2O -> Apoprotein + H+ + Pantetheine 4'-phosphate  (cytosol)
   Genes: WP_079479193.1
Subsystem: Vitamins & Cofactor Biosynthesis

1. Acetyl-CoA synthase (propionate), EC 6.2.1.17
   ATP + CoA + Propionate (n-C3:0) -> AMP + Propanoyl-CoA + Diphosphate  (cytosol)
   Genes: WP_079477455.1 or WP_079480059.1
2. Propionyl-CoA carboxylase, EC 6.4.1.3
   ATP + Bicarbonate + Propanoyl-CoA -> ADP + H+ + (S)-Methylmalonyl-CoA + Phosphate  (cytosol)
   Genes: WP_079479794.1 or WP_079480900.1 or (WP_079479794.1 and WP_079480062.1)
Subsystem: Propanoate metabolism

1. Acetoin dehydrogenase
   CoA + NAD+ + R Acetoin -> Acetaldehyde + Acetyl-CoA + H+ + NADH  (cytosol)
   Genes: WP_079479399.1 and WP_079479400.1 and WP_079479401.1
Subsystem: Alternate Carbon, Butanediol Metabolism

1. Acylphosphatase (2), EC 3.6.1.7
   Acetyl phosphate + H2O -> Acetate + H+ + Phosphate  (cytosol)
   Genes: WP_079480032.1
Subsystem: Pyruvate Met

1. Adenylate kinase (d form)
   DAMP + DATP <-> 2 DADP  (cytosol)
   Genes: WP_079477332.1
2. Sulfate adenylyltransferase, EC 2.7.7.4
   ATP + H+ + Sulfate -> Adenosine 5'-phosphosulfate + Diphosphate  (cytosol)
   Genes: WP_079478021.1
Subsystem: Nucleotides

1. Phosphoribosylaminoimidazole carboxylase  ATP dependent
   5-amino-1-(5-phospho-D-ribosyl)imidazole + ATP + CO2 + H2O -> 5-amino-1-(5-phospho-D-ribosyl)imidazole-4-carboxylate + ADP + 2 H+ + Phosphate  (cytosol)
   Genes: WP_079478648.1 and WP_079480826.1
Subsystem: Purine metabolism (De novo)

1. D-alanine transaminase, EC 2.6.1.21
   2-Oxoglutarate + D-Alanine <-> D-Glutamate + Pyruvate  (cytosol)
   Genes: WP_079480759.1
Subsystem: Stickland Reaction

1. Aldehyde dehydrogenase  formaldehyde  NAD, EC 1.2.1.46
   Formaldehyde + H2O + NAD+ -> Formate + 2 H+ + NADH  (cytosol)
   Genes: WP_079477146.1
Subsystem: Redox Metabolism

1. Betaine-aldehyde dehydrogenase, EC 1.2.1.8
   Betaine aldehyde + H2O + NAD+ -> Glycine betaine + 2 H+ + NADH  (cytosol)
   Genes: WP_079478528.1
2. Glycine-cleavage complex, EC 1.4.4.2
   Glycine + H+ + Lipoylprotein -> CO2 + S Aminomethyldihydrolipoylprotein  (cytosol)
   Genes: WP_079479742.1 and WP_079479743.1
Subsystem: Glycine, serine and threonine metabolism

1. Benzaldehyde dehydrogenase, EC 1.2.1.29
   H2O + NAD+ + Benzaldehyde -> 2 H+ + NADH + Benzoate  (cytosol)
   Genes: WP_079480783.1
2. VNDH 2, EC 1.2.1.64
   H2O + NAD+ + 4-Hydroxybenzaldehyde -> 4-Hydroxybenzoate + 2 H+ + NADH  (cytosol)
   Genes: WP_079480783.1
Subsystem: Aromatic Compound degradation

1. Choline dehydrogenase, EC 1.1.1.1
   Choline + NAD+ -> Betaine aldehyde + H+ + NADH  (cytosol)
   Genes: WP_079478559.1 or WP_079480818.1
2. D amino acid oxidase, EC 1.4.3.3
   D-Alanine + H2O + O2 -> Hydrogen peroxide + Ammonium + Pyruvate  (cytosol)
   Genes: WP_079479874.1
Subsystem: Other Amino Acid Metabolism

1. 2-dehydro-3-deoxy-D-gluconate transport via proton symport, reversible
   2-Dehydro-3-deoxy-D-gluconate [extracellular space] + H+ [extracellular space] <-> 2-Dehydro-3-deoxy-D-gluconate [cytosol] + H+ [cytosol]
2. D sorbitol transport in via proton symport
   H+ [extracellular space] + D-Sorbitol [extracellular space] -> H+ [cytosol] + D-Sorbitol [cytosol]
Subsystem: Secondary transporters

1. Dihydroneopterin aldolase
   Dihydroneopterin -> Glycolaldehyde + 2 Amino 4 hydroxy 6 hydroxymethyl 7 8 dihydropteridine  (cytosol)
   Genes: WP_079477385.1
Subsystem: Folate biosynthesis

1. DHORD3, EC 1.3.3.1
   (S)-Dihydroorotate + Menaquinone 6 <-> Orotate + Menaquinol 6  (cytosol)
Subsystem: UTP/CTP de novo Synthesis

1. GTP cyclohydrolase II
   GTP + 3 H2O -> Formate + 2 H+ + Diphosphate + 2 5 Diamino 6 hydroxy 4 5 phosphoribosylamino pyrimidine  (cytosol)
   Genes: WP_079477876.1
2. Diaminohydroxyphosphoribosylaminopyrimidine deaminase
   H+ + H2O + 2 5 Diamino 6 hydroxy 4 5 phosphoribosylamino pyrimidine -> 5-Amino-6-(5'-phosphoribosylamino)uracil + Ammonium  (cytosol)
   Genes: WP_079477874.1
Subsystem: Riboflavin metabolism

1. Fatty acid biosynthesis (n-C20:0)
   3 H+ + Malonyl-[acyl-carrier protein] + 2 NADPH + Octadecanoyl-ACP (n-C18:0ACP) -> Acyl carrier protein + CO2 + H2O + 2 NADP+ + Eicosanoyl-ACP (n-C20:0)  (cytosol)
Subsystem: Fatty acid synthesis

1. D Fructose 1 phosphate D glyceraldehyde 3 phosphate lyase, EC 4.1.2.13
   D-Fructose 1-phosphate <-> Dihydroxyacetone phosphate + D-Glyceraldehyde  (cytosol)
   Genes: WP_079477930.1
2. D sorbitol dehydrogenase  D fructose producing, EC 1.1.1.15
   NAD+ + D-Sorbitol -> D-Fructose + H+ + NADH  (cytosol)
   Genes: WP_079478517.1 or WP_079478518.1
Subsystem: Fructose and mannose metabolism

1. Formate dehydrogenase, EC 1.2.1.2
   Formate + NAD+ -> CO2 + NADH  (cytosol)
   Genes: WP_079480514.1 and WP_079480515.1
Subsystem: Methane metabolism

1. FMN dependent monooxygenase  taurine
   O2 + Taurine + Flavin mononucleotide reduced -> FMN + H+ + H2O + Sulfite + Aminoacetaldehyde  (cytosol)
2. Sulfite reductase  NADPH2, EC 1.8.1.2
   4 H+ + 3 NADPH + Sulfite -> 3 H2O + Hydrogen sulfide + 3 NADP+  (cytosol)
   Genes: WP_079479029.1 or WP_079479030.1
Subsystem: Phosphate and sulfur

1. Quinon:iron(III) oxidoreductase
   2 Fe3+ [extracellular space] + Ubiquinol [cytosol] -> 2 Fe2+ [extracellular space] + 2 H+ [extracellular space] + Ubiquinone [cytosol]
Subsystem: Energy Metabolism

1. Glycine cleavage complex, EC 2.1.2.10
   5,6,7,8-Tetrahydrofolate + S Aminomethyldihydrolipoylprotein -> 5,10-Methylenetetrahydrofolate + Ammonium + Dihydrolipolprotein  (cytosol)
   Genes: WP_079479741.1 or (WP_079478327.1 and WP_079479741.1)
Subsystem: One carbon pool by folate

1. Glucan hydrolysis by beta-1,4- and beta-1,3 glucosidase
   3 H2O + Beta-1,3/1,4-glucan (Barley, n=4, Glc beta1->3,4 Glc) -> 4 D-Glucose  (cytosol)
   Genes: WP_079477545.1
2. Glucan hydrolysis by beta-1,4- and beta-1,3 glucosidase
   5 H2O + Beta-1,3/1,4-glucan (Barley, n=6, Glc beta1->3,4 Glc) -> 6 D-Glucose  (cytosol)
   Genes: WP_079477545.1
Subsystem: Glucan Metabolism

1. Glycogen hydrolysis by samylases
   1124 H2O + Glycogen (n=1500 repeat units) (glc alpha 1,4/6 glc) -> 750 D-Glucose + 375 Maltose  (extracellular space)
   Genes: WP_079480658.1
Subsystem: Glycogen Metabolism

1. Glyoxalase I; Ni-dependent, EC 4.4.1.5
   (R)-S-Lactoylglutathione <-> Reduced glutathione + Methylglyoxal  (cytosol)
Subsystem: Calvin cycle/Pentose phosphate pathway

1. Glutathione peridoxase, EC 1.11.1.9
   2 Reduced glutathione + Hydrogen peroxide -> Oxidized glutathione + 2 H2O  (cytosol)
   Genes: WP_079478818.1
Subsystem: Glutathione metabolism

1. Hydroxymethylglutaryl-CoA lyase, EC 4.1.3.4
   Hydroxymethylglutaryl CoA -> Acetoacetate + Acetyl-CoA  (cytosol)
   Genes: WP_079480061.1
Subsystem: Terpenoid backbone biosynthesis

1. Isobutyryl-CoA mutase, EC 5.4.99.13
   Butanoyl-CoA <-> Isobutyryl-CoA  (cytosol)
   Genes: WP_079479792.1 and WP_079479793.1
2. Inositol 2-dehydrogenase, EC 1.1.1.18
   Myo-Inositol + NAD+ -> H+ + NADH + 2-Inosose  (cytosol)
   Genes: WP_079477986.1
Subsystem: Central Metabolism

1. Potassium transport out via proton antiport
   Potassium [cytosol] + H+ [extracellular space] -> H+ [cytosol] + Potassium [extracellular space]
   Genes: WP_079479585.1 or WP_079479586.1 or WP_079479588.1 or WP_079479589.1 or WP_079479590.1 or WP_079480095.1
2. Nitrite transport, extracellular
   Nitrite [cytosol] -> Nitrite [extracellular space]
Subsystem: Channel-type facilitator

1. Laminarinase (extracellular)
   14 H2O + Laminarin (n=30 repeat units, beta -1,3 glc) -> 15 Laminaribiose  (extracellular space)
   Genes: WP_079477545.1
Subsystem: Laminarine Metabolism

1. Alpha glucosidase, EC 3.2.1.20
   H2O + Maltose -> 2 D-Glucose  (cytosol)
   Genes: WP_079478456.1 or WP_079479860.1
Subsystem: Starch and sucrose metabolism

1. Myo Inositol 1 phosphate synthase, EC 5.5.1.4
   D-Glucose 6-phosphate -> 1D-myo-Inositol 1-phosphate  (cytosol)
Subsystem: Inositol phosphate metabolism

1. Methylmalonate-semialdehyde dehydrogenase (propanol), EC 1.2.1.87
   CoA + NAD+ + Propanal <-> H+ + NADH + Propanoyl-CoA  (cytosol)
Subsystem: 1 2 Propanediol Catabolism

1. NADPHQR
   H+ + NADPH + Menaquinone 6 -> NADP+ + Menaquinol 6  (cytosol)
   Genes: WP_079478951.1
Subsystem: Respiratory chain

1. Ammomnium proton dissociation
   H+ + Ammonia <-> Ammonium  (cytosol)
   Genes: none (spontaneous)
Subsystem: Other

1. Nucleoside-triphosphatase (ATP), EC 3.6.4.9
   ATP + H2O -> ADP + H+ + Phosphate  (cytosol)
   Genes: WP_079477389.1 or WP_079479614.1 or WP_079480271.1
2. ATP maintenance requirement, EC 3.6.1.15, 3.6.1.3, 3.6.1.5
   ATP + H2O -> ADP + H+ + Phosphate  (cytosol)
   Genes: none (spontaneous)
Subsystem: Biomass and maintenance functions

1. NTRARz
   Nitrate + Reduced thioredoxin -> H2O + Nitrite + Oxidized thioredoxin  (cytosol)
   Genes: WP_079480455.1
Subsystem: Nitrite metabolism

1. Oxalate decarboxylase, EC 4.1.1.2
   H+ + Oxalate -> CO2 + Formate  (cytosol)
Subsystem: Photorespiration/Glyoxylate Degredation

1. Pyruvate carboxylase, EC 6.4.1.1
   ATP + Bicarbonate + Pyruvate -> ADP + H+ + Oxaloacetate + Phosphate  (cytosol)
   Genes: WP_079480414.1
2. Pyruvate dehydrogenase (dihydrolipoamide dehydrogenase) reversible, EC 1.8.1.4
   NAD+ + Dihydrolipoamide -> H+ + NADH + Lipoamide  (cytosol)
   Genes: WP_079478402.1 or WP_079480441.1 or WP_079480768.1
Subsystem: TCA cycle

1. Pyruvate dehydrogenase (lipoamide), EC 1.2.4.1
   H+ + Pyruvate + Lipoamide -> CO2 + S-Acetyldihydrolipoamide  (cytosol)
2. Pyruvate dehydrogenase (dihydrolipoamide) reversible, EC 2.3.1.12
   CoA + S-Acetyldihydrolipoamide <-> Acetyl-CoA + Dihydrolipoamide  (cytosol)
Subsystem: Gluconeogenesis

1. Polyphosphate kinase
   ATP + Diphosphate -> ADP + Inorganic triphosphate  (cytosol)
   Genes: WP_079480801.1
Subsystem: Respiration

1. Raffinose hydrolyzing enzyme, EC 3.2.1.26
   H2O + Raffinose -> D-Fructose + Melibiose  (cytosol)
   Genes: WP_079477836.1
Subsystem: Raffinose Metabolism

1. Serine-pyruvate aminotransferase, EC 2.6.1.51
   Pyruvate + L-Serine <-> L-Alanine + Hydroxypyruvate  (cytosol)
   Genes: WP_079477519.1
Subsystem: Alanine, aspartate and glutamate metabolism

1. Succinyl-coA reductase (NADPH), EC 1.2.1.76
   H+ + NADPH + Succinyl-CoA <-> CoA + NADP+ + Succinic semialdehyde  (cytosol)
   Genes: WP_079480783.1
Subsystem: Oxidoreduction of electron transfer metabolites

1. Succinate transport via ABC system
   ATP [cytosol] + H2O [cytosol] + Succinate [extracellular space] -> ADP [cytosol] + H+ [cytosol] + Phosphate [cytosol] + Succinate [cytosol]
   Genes: WP_079477584.1
Subsystem: SUCC transport

1. Hydrogen peroxide reductase (thioredoxin), EC 1.11.1.16
   Hydrogen peroxide + Reduced thioredoxin -> 2 H2O + Oxidized thioredoxin  (cytosol)
   Genes: (WP_079477126.1 and WP_079478427.1) or (WP_079477126.1 and WP_079480455.1) or (WP_079478427.1 and WP_079479481.1)
Subsystem: Cofactor and Prosthetic Group Metabolism

1. L-allo-Threonine Aldolase, EC 4.1.2.5
   L-Allo-threonine -> Acetaldehyde + Glycine  (cytosol)
   Genes: WP_079477541.1
2. Threonine aldolase, EC 4.1.2.5
   L-Threonine -> Acetaldehyde + Glycine  (cytosol)
   Genes: WP_079477541.1
Subsystem: Glycine, serine, alanine, and threonine metabolism

1. Thiaminase, EC 3.5.99.2
   H2O + Thiamin -> 4-Amino-5-hydroxymethyl-2-methylpyrimidine + 4-Methyl-5-(2-hydroxyethyl)-thiazole + H+  (cytosol)
   Genes: WP_079480437.1
Subsystem: Thiamine metabolism

1. UDP-N-acetyl-D-glucosamine 2-epimerase (Hydrolysis), EC 5.1.3.7
   H2O + UDP-N-acetyl-D-glucosamine -> N-Acetyl-D-mannosamine + H+ + UDP  (cytosol)
   Genes: WP_079477808.1 or WP_079477949.1
Subsystem: Aminosugar metabolism